Pathway: Lysine degradation - Histophilus somni 2336
KEGG pathway hsm00310
Organism: Histophilus somni 2336 (Prokaryotes > Bacteria > other Gammaproteobacteria > Histophilus)
Derived from the reference map by orthology, which does not show that the pathway is active here.
Class: Metabolism > Amino acid metabolism

[Reactions]
  5-Oxopentanoate <=> Glutarate. 5-Oxopentanoate + NAD+ + H2O <=> Glutarate + NADH + H+ (R02401, EC 1.2.1.20). Catalysed by succinate-semialdehyde dehydrogenase / glutarate-semialdehyde dehydrogenase: HSM_0732.
  Acetoacetyl-CoA => Acetyl-CoA. 2 Acetyl-CoA <=> CoA + Acetoacetyl-CoA (R00238, EC 2.3.1.9). Catalysed by acetyl-CoA C-acetyltransferase: HSM_0810.
  [Dihydrolipoyllysine-residue succinyltransferase] S-glutaryldihydrolipoyllysine => Glutaryl-CoA. Glutaryl-CoA + Enzyme N6-(dihydrolipoyl)lysine <=> CoA + [Dihydrolipoyllysine-residue succinyltransferase] S-glutaryldihydrolipoyllysine (R02571, EC 2.3.1.61). Catalysed by 2-oxoglutarate dehydrogenase E2 component (dihydrolipoamide succinyltransferase): HSM_1433.
  Enzyme N6-(dihydrolipoyl)lysine => Enzyme N6-(lipoyl)lysine. Enzyme N6-(dihydrolipoyl)lysine + NAD+ <=> Enzyme N6-(lipoyl)lysine + NADH + H+ (R07618, EC 1.8.1.4). Catalysed by dihydrolipoyl dehydrogenase: HSM_1014.
  Acetoacetate + Butanoyl-CoA => Acetoacetyl-CoA. Butanoyl-CoA + Acetoacetate <=> Butanoic acid + Acetoacetyl-CoA (R01365, EC 2.8.3.9). Catalysed by acetate CoA/acetoacetate CoA-transferase alpha subunit: HSM_0807; acetate CoA/acetoacetate CoA-transferase beta subunit: HSM_0808.
